Protein modification > phosphorylation > TKL protein kinase superfamily > receptor-like protein kinase (RLCK-V)
Trochodendron aralioides, MapMan bin assignment (PLAZA 5.0)

Identifier: 18.4.1.35
Parent bin: Protein modification > phosphorylation > TKL protein kinase superfamily

Genes assigned to this bin (13):
TAR628G0890, TAR628G0065, TAR627G0178, TAR376G0219, TAR381G1670, TAR633G2103, TAR362G1047, TAR381G0968, TAR636G1832, TAR365G0372, TAR626G0025, TAR629G0262, TAR625G0269
